5-phospho-alpha-D-ribose 1-diphosphate biosynthesis in Xenorhabdus stockiae

Class: Metabolic intermediate biosynthesis. Proteins placed by automatic annotation (unreviewed entries).

Sub-pathway: 5-phospho-alpha-D-ribose 1-diphosphate from D-ribose 5-phosphate (route I)
Step 1 of 1: ribose-phosphate diphosphokinase (EC 2.7.6.1). Genes: prs (Xsto_01711, A0A2D0KQR2)
  D-ribose 5-phosphate + ATP = 5-phospho-alpha-D-ribose 1-diphosphate + AMP + H(+) [RHEA:15609]

Not placed at a step:
Member: phosphopentomutase (EC 5.4.2.7). Genes: deoB (Xsto_02407, A0A2D0KNT1)
  alpha-D-ribose 1-phosphate = D-ribose 5-phosphate [RHEA:18793]
  2-deoxy-alpha-D-ribose 1-phosphate = 2-deoxy-D-ribose 5-phosphate [RHEA:27658]
